Organism: Rhodopseudomonas faecalis. Proteins placed by automatic annotation (unreviewed entries).

Member: phenylacetate--CoA ligase (EC 6.2.1.30). Genes: BJ122_10332 (A0A318TXK6)
  2-phenylacetate + ATP + CoA = phenylacetyl-CoA + AMP + diphosphate [RHEA:20956]

Pathway: phenylacetate degradation (aromatic compound metabolism) in Rhodopseudomonas faecalis.
